Target: Or2t48d
Organism: Rattus norvegicus (translated from human by orthology)
Identifier: D3ZHT8

Regulation collected from pathway and interaction resources:
- Foxp3 regulates transcription of Or2t48d [HTRIdb; PMID 20554955]